Organism: Ectothiorhodospira haloalkaliphila. Proteins placed by automatic annotation (unreviewed entries).

Sub-pathway: L-homocysteine from S-adenosyl-L-homocysteine
Step 1 of 1: adenosylhomocysteinase (EC 3.13.2.1). Genes: ahcY (M911_14755, W8L8P3)
  S-adenosyl-L-homocysteine + H2O = L-homocysteine + adenosine [RHEA:21708]

Pathway: L-homocysteine biosynthesis (amino-acid biosynthesis) in Ectothiorhodospira haloalkaliphila.
